A KEGG organism pathway
Organism: Candidatus Nitrotoga arctica (Prokaryotes > Bacteria > Betaproteobacteria > Nitrotoga)
Genes are placed on KEGG's reference pathway by orthology. The organism may not use every step.

[Reactions]
- 3-Chloro-2-methyldienelactone => 3-Chloro-2-methylmaleylacetate. 3-Chloro-2-methyldienelactone + H2O <=> 3-Chloro-2-methylmaleylacetate (R09220, EC 3.1.1.45). Catalysed by carboxymethylenebutenolidase: NTG6680_0865.
- 2-Chloro-5-methyl-cis-dienelactone => 2-Chloro-5-methylmaleylacetate. 2-Chloro-5-methyl-cis-dienelactone + H2O <=> 2-Chloro-5-methylmaleylacetate (R09222, EC 3.1.1.45). Catalysed by carboxymethylenebutenolidase: NTG6680_0865.

This pathway is Toluene degradation - Candidatus Nitrotoga arctica.
KEGG pathway narc00623
Class: Metabolism > Xenobiotics biodegradation and metabolism
